superpathway of phylloquinol biosynthesis

Organism: Theobroma cacao
Source: CocoaCyc enzyme list, placed on PMN pathways by enzyme name (computationally predicted pathway/genome database)

Identifier: PWY-5863
Synonyms: superpathway of phylloquinone biosynthesis
Pathway class: Phylloquinol Biosynthesis
Sub-pathways: geranylgeranyl diphosphate biosynthesis; phytyl diphosphate biosynthesis; 2-carboxy-1,4-naphthoquinol biosynthesis; phylloquinol biosynthesis
Linked pathways: (2E,6E)-farnesyl diphosphate -> trans, trans-farnesyl diphosphate biosynthesis; chorismate -> chorismate biosynthesis I

Summary (from the reference record of this pathway):
General Background: Phylloquinone (vitamin K1, 2-methyl-3-phytyl-1,4-naphthoquinone) acts as the electron transfer cofactor A1 of photosystem I (PS I) in higher plants and cyanobacteria. In non-photosynthetic microbes the very similar compound a menaquinone plays an essential role in several anaerobic electron transport systems [PMID 8626063]. The chemical structure of menaquinone (vitamin K2) exhibits a partly unsaturated side chain consisting most often 7 prenyl units, whereas phylloquinone consists of a mostly saturated phytyl side chain of 4 units [PMID 15686525]. The biosynthesis of phylloquinone was studied in detail in the cyanobacterium Synechocystis sp. PCC 6803 and the genes encoding enzymes of this pathway were identified by comparison with genes encoding enzymes of the menaquinone biosynthetic pathway in Escherichia coli (see menaquinol-8 biosynthesis) [PMID 8626063]. With the isolation and functional confirmation of the homolog genes in Synechocystis encoding for MONOMER-13822, MONOMER-13896 [PMID 10722690], demethylphylloquinol methyltransferase [PMID 11772039], MONOMER-13897 and O-succinylbenzoate synthase, most of the enzymatic steps of the phylloquinone bisoynthesis have been determined and proven to be highly identical with those in the menaquinone biosynthesis. The biosynthesis of certain components of the multienzyme complex PS I (such as phylloquinone) in cyanobacteria and plants have been found to follow analogous routes, including corresponding enzymatic activities, reflecting the phylogenetic origin of PS I in photosynthetic microbes. About this Pathway: The enzymatic steps involved in the biosynthesis of phylloquinone in cyanobacteria and plants are almost identical to the biosynthetic route leading to the microbial complement menaquinone. The discernible step between phylloquinone and menaquinone biosynthesis is the prenylation of 1,4-dihydroxy-2-naphthoate (DHNA). The DHNA phytyltransferase catalyzes the attachment of a C-20 phytyl side chain leading to demethylphylloquinone [PMID 15686525], whereas microbial DHNA prenyltransferases attache a multiprenyl side chain, forming demethylmenaquinones. The length of the side chain varies among different species. It has been found that phylloquinone is not absolutely required for efficient electron transfer in PS I [PMID 10722690]. At least in Synechocystis sp. PCC 6803, benzoquinones such as plastoquinone-9, which usually act as secondary electron acceptors in PS II [PMID 11470786, 15681848], can efficiently replace phylloquinone in the A1-site of PS I as a one-electron cofactor. However, as shown in both Arabidopsis and Synechocystis sp. PCC 6803 mutants, the deficiency of phylloquinone causes distortions in the thylakoid structure of chloroplasts, decreases the content of PS I, and affects the functionality of PS II [PMID 15686525].

Reactions in order:
[geranylgeranyl diphosphate biosynthesis]
1. (2E,6E)-farnesyl diphosphate + 3-methylbut-3-en-1-yl diphosphate => geranylgeranyl diphosphate + diphosphate (EC 2.5.1.29; FARNESYLTRANSTRANSFERASE-RXN)
   enzyme: geranylgeranyl diphosphate synthase, encoded by Thecc.07G140500, Thecc.07G034900, Thecc.01G041700, Thecc.04G116900, Thecc.04G117100, Thecc.04G116800, Thecc.02G053000
[phytyl diphosphate biosynthesis]
2. geranylgeranyl diphosphate + NADPH + H+ => dihydrogeranylgeranyl diphosphate + NADP+ (EC 1.3.1; RXN-7658)
   enzyme: geranylgeranyl diphosphate reductase, encoded by Thecc.09G263600, Thecc.03G089100
3. dihydrogeranylgeranyl diphosphate + NADPH + H+ => tetrahydrogeranylgeranyl diphosphate + NADP+ (EC 1.3.1; RXN-7659)
   enzyme: dihydrogeranylgeranyl diphosphate reductase, encoded by Thecc.09G263600, Thecc.03G089100
4. tetrahydrogeranylgeranyl diphosphate + NADPH + H+ => phytyl diphosphate + NADP+ (EC 1.3.1; RXN-7660)
   enzyme: tetrahydrogeranylgeranyl diphosphate reductase, encoded by Thecc.09G263600, Thecc.03G089100
[2-carboxy-1,4-naphthoquinol biosynthesis]
5. chorismate => isochorismate (EC 5.4.4.2; ISOCHORSYN-RXN)
   enzyme: isochorismate synthase, encoded by Thecc.03G080100
6. H+ + isochorismate + 2-oxoglutarate => (1R,2S,5S,6S)-2-succinyl-5-enolpyruvyl-6-hydroxycyclohex-3-ene-1-carboxylate + CO2 (EC 2.2.1.9; 2.5.1.64-RXN)
   enzyme: 2-succinyl-5-enolpyruvyl-6-hydroxy-3-cyclohexene-1-carboxylate synthase, encoded by Thecc.02G318900
7. (1R,2S,5S,6S)-2-succinyl-5-enolpyruvyl-6-hydroxycyclohex-3-ene-1-carboxylate => (1R,6R)-6-hydroxy-2-succinylcyclohexa-2,4-diene-1-carboxylate + pyruvate (EC 4.2.99.20; RXN-9310)
   enzyme: (1R,6R)-2-succinyl-6-hydroxy-2,4-cyclohexadiene-1-carboxylate synthase, encoded by Thecc.02G318900
8. (1R,6R)-6-hydroxy-2-succinylcyclohexa-2,4-diene-1-carboxylate => 2-succinylbenzoate + H2O (EC 4.2.1.113; O-SUCCINYLBENZOATE-COA-SYN-RXN)
   enzyme: o-succinylbenzoate synthase, encoded by Thecc.02G318900
9. 2-succinylbenzoate + coenzyme A + ATP => 4-(2'-carboxyphenyl)-4-oxobutyryl-CoA + AMP + diphosphate (EC 6.2.1.26; O-SUCCINYLBENZOATE-COA-LIG-RXN)
   no enzyme is linked to this step in the database
10. H+ + 4-(2'-carboxyphenyl)-4-oxobutyryl-CoA => 1,4-dihydroxy-2-naphthoyl-CoA + H2O (EC 4.1.3.36; NAPHTHOATE-SYN-RXN)
   enzyme: 1,4-dihydroxy-2-naphthoyl-CoA synthase, encoded by Thecc.02G252800
11. 1,4-dihydroxy-2-naphthoyl-CoA + H2O => H+ + 1,4-dihydroxy-2-naphthoate + coenzyme A (EC 3.1.2.28; RXN-9311)
   enzyme: 1,4-dihydroxy-2-naphthoyl-CoA hydrolase, encoded by Thecc.02G318900, Thecc.04G314500
[phylloquinol biosynthesis]
12. 1,4-dihydroxy-2-naphthoate + an oxidized electron carrier => 2-carboxy-1,4-naphthoquinone + a reduced two electron carrier (RXN-17066)
   no enzyme is linked to this step in the database
13. 2-carboxy-1,4-naphthoquinone + phytyl diphosphate + H+ => demethylphylloquinone + diphosphate + CO2 (EC 2.5.1.130; RXN-7568)
   enzyme: 1,4-dihydroxy-2-naphthoate phytyltransferase, encoded by Thecc.02G134500
14. demethylphylloquinone + NADPH + H+ => demethylphylloquinol + NADP+ (EC 1.6.5.12; RXN-17007)
   enzyme: demethylphylloquinone dehydrogenase, encoded by Thecc.01G141800, Thecc.09G274100
15. S-adenosyl-L-methionine + demethylphylloquinol => phylloquinol + S-adenosyl-L-homocysteine + H+ (EC 2.1.1.329; RXN-7569)
   enzyme: demethylphylloquinol methyltransferase, encoded by Thecc.07G074500, Thecc.02G255300

Genes (18): Thecc.07G140500, Thecc.07G034900, Thecc.01G041700, Thecc.04G116900, Thecc.04G117100, Thecc.04G116800, Thecc.02G053000, Thecc.09G263600, Thecc.03G089100, Thecc.03G080100, Thecc.02G318900, Thecc.02G252800, Thecc.04G314500, Thecc.02G134500, Thecc.01G141800, Thecc.09G274100, Thecc.07G074500, Thecc.02G255300
